Regulon: Medtr7g084370 targets
Species: Medicago truncatula
Database: PlantRegMap
Method: promoter motif matches that lie in conserved elements or pass the FunTFBS conservation filter

Targets with a functional binding site (FunTFBS) (452):
Medtr8g069400, Medtr2g054160, Medtr7g078330, Medtr2g087450, Medtr4g123440, Medtr1g114380, Medtr4g133550, Medtr8g079030, Medtr5g088310, Medtr5g091880, Medtr7g100420, Medtr8g073910, Medtr2g096010, Medtr0082s0070, Medtr5g006900, Medtr4g032777, Medtr7g052380, Medtr4g125000, Medtr6g024090, Medtr3g101430, Medtr1g094930, Medtr8g099510, Medtr1g072650, Medtr3g117730, Medtr7g029350,
Medtr8g099065, Medtr7g096890, Medtr7g052170, Medtr7g014360, Medtr5g030480, Medtr5g071805, Medtr4g075270, Medtr7g088560, Medtr5g088915, Medtr1g442830, Medtr2g103600, Medtr0027s0250, Medtr2g021540, Medtr1g112650, Medtr2g021530, Medtr7g038710, Medtr2g090885, Medtr4g006040, Medtr4g071890, Medtr5g459350, Medtr2g099510, Medtr5g095835, Medtr4g065103, Medtr3g027880, Medtr7g406770,
Medtr8g101880, Medtr7g052370, Medtr7g094680, Medtr2g009130, Medtr1g069695, Medtr7g053560, Medtr3g010590, Medtr5g006660, Medtr5g008660, Medtr4g031230, Medtr3g014615, Medtr3g106710, Medtr6g074770, Medtr4g107390, Medtr5g040710, Medtr4g098510, Medtr4g075060, Medtr3g461500, Medtr7g116725, Medtr7g056830, Medtr4g114810, Medtr8g089320, Medtr8g069000, Medtr8g027040, Medtr8g090210,
Medtr8g059225, Medtr1g060410, Medtr6g091930, Medtr7g106120, Medtr7g030040, Medtr1g033090, Medtr1g063230, Medtr5g013810, Medtr5g048860, Medtr5g028010, Medtr3g109870, Medtr2g081420, Medtr2g038645, Medtr3g108808, Medtr6g011510, Medtr6g045593, Medtr4g070610, Medtr4g075120, Medtr1g009570, Medtr8g062330, Medtr1g045030, Medtr4g083390, Medtr8g072670, Medtr4g058025, Medtr2g014317,
Medtr2g100680, Medtr5g078400, Medtr8g010060, Medtr7g106390, Medtr4g107200, Medtr7g406950, Medtr4g050460, Medtr2g042710, Medtr2g084285, Medtr3g106290, Medtr6g471100, Medtr7g027990, Medtr5g066993, Medtr5g037000, Medtr8g077570, Medtr7g010180, Medtr8g074880, Medtr6g021805, Medtr8g076620, Medtr7g111170, Medtr2g035405, Medtr5g053935, Medtr4g029480, Medtr8g009900, Medtr8g078850,
Medtr7g088050, Medtr3g014200, Medtr5g091135, Medtr2g070390, Medtr0445s0040, Medtr3g114840, Medtr5g022220, Medtr8g091995, Medtr7g053390, Medtr4g097280, Medtr8g446910, Medtr4g097690, Medtr7g084805, Medtr2g436650, Medtr5g093930, Medtr1g072745, Medtr7g406760, Medtr2g071640, Medtr4g029470, Medtr7g069290, Medtr7g083585, Medtr3g014010, Medtr8g099515, Medtr5g081720, Medtr1g031110,
Medtr2g040260, Medtr7g057270, Medtr2g097650, Medtr4g059340, Medtr2g029230, Medtr1g072400, Medtr2g094710, Medtr2g032880, Medtr7g084150, Medtr4g074640, Medtr2g083670, Medtr8g033430, Medtr4g009080, Medtr3g075430, Medtr1g075460, Medtr4g073830, Medtr7g088070, Medtr8g076070, Medtr0390s0030, Medtr4g054230, Medtr4g023030, Medtr3g114700, Medtr1g103740, Medtr1g085150, Medtr4g068370,
Medtr3g054280, Medtr3g055020, Medtr7g005880, Medtr5g011780, Medtr4g125320, Medtr8g012410, Medtr4g108590, Medtr7g071110, Medtr2g069750, Medtr8g076990, Medtr5g055550, Medtr7g107440, Medtr6g043060, Medtr3g031220, Medtr4g078750, Medtr1g107265, Medtr2g450700, Medtr5g043110, Medtr4g065610, Medtr7g045120, Medtr0562s0010, Medtr1g077690, Medtr5g083490, Medtr4g061700, Medtr2g055030,
Medtr6g018710, Medtr3g461520, Medtr6g017200, Medtr7g084230, Medtr3g011080, Medtr7g068270, Medtr3g061980, Medtr2g072100, Medtr8g007345, Medtr3g070410, Medtr1g055435, Medtr6g041950, Medtr3g465110, Medtr8g073875, Medtr8g091370, Medtr2g078870, Medtr7g451410, Medtr6g071330, Medtr7g024430, Medtr7g110660, Medtr6g018300, Medtr2g012790, Medtr3g005490, Medtr6g053140, Medtr2g083440,
Medtr4g124420, Medtr1g108620, Medtr7g023750, Medtr3g062000, Medtr1g056490, Medtr7g077000, Medtr3g005480, Medtr7g011345, Medtr3g464250, Medtr7g106100, Medtr7g060270, Medtr7g082725, Medtr7g007390, Medtr3g026920, Medtr3g064980, Medtr2g013350, Medtr7g073480, Medtr3g095670, Medtr4g114720, Medtr2g066840, Medtr0466s0020, Medtr6g039440, Medtr7g104905, Medtr4g027255, Medtr8g016140,
Medtr2g084615, Medtr4g027050, Medtr6g039100, Medtr6g038630, Medtr4g126140, Medtr8g007445, Medtr1g050855, Medtr8g106520, Medtr5g053930, Medtr4g127780, Medtr1g015010, Medtr6g081380, Medtr2g006900, Medtr8g064300, Medtr8g015290, Medtr1g022505, Medtr7g081260, Medtr8g095450, Medtr2g014310, Medtr8g069515, Medtr4g084160, Medtr4g126280, Medtr4g127915, Medtr3g107880, Medtr4g094355,
Medtr1g102335, Medtr5g018490, Medtr7g060660, Medtr4g128920, Medtr2g097780, Medtr8g080990, Medtr5g041970, Medtr3g020680, Medtr8g074170, Medtr7g445870, Medtr1g079470, Medtr2g065730, Medtr6g091750, Medtr8g091910, Medtr1g057860, Medtr7g104640, Medtr5g035570, Medtr5g008690, Medtr2g094890, Medtr1g015740, Medtr1g020080, Medtr1g053255, Medtr2g026630, Medtr7g108370, Medtr1g082850,
Medtr6g091670, Medtr5g065843, Medtr3g014750, Medtr1g057590, Medtr4g051702, Medtr7g022420, Medtr4g007880, Medtr5g008705, Medtr2g020890, Medtr5g029090, Medtr3g064940, Medtr2g028300, Medtr3g009540, Medtr8g027415, Medtr2g026725, Medtr1g041115, Medtr2g063620, Medtr8g085640, Medtr1g086170, Medtr4g094905, Medtr7g007830, Medtr2g062480, Medtr3g463080, Medtr1g072855, Medtr1g061860,
Medtr4g078770, Medtr4g451465, Medtr4g011870, Medtr0002s0990, Medtr1g007060, Medtr8g086330, Medtr4g107110, Medtr4g077760, Medtr6g053110, Medtr8g023490, Medtr5g080655, Medtr3g098730, Medtr2g435540, Medtr4g132880, Medtr7g083930, Medtr5g079290, Medtr3g096330, Medtr0061s0110, Medtr3g052850, Medtr4g038330, Medtr1g094250, Medtr3g006640, Medtr3g111300, Medtr8g039290, Medtr3g113880,
Medtr8g102160, Medtr3g100080, Medtr5g077270, Medtr1g052510, Medtr0007s0080, Medtr3g463450, Medtr6g091720, Medtr3g074970, Medtr0135s0090, Medtr4g055110, Medtr6g024095, Medtr5g062900, Medtr0140s0050, Medtr4g036890, Medtr3g113170, Medtr6g042880, Medtr2g031430, Medtr7g029025, Medtr4g038340, Medtr2g007010, Medtr7g101910, Medtr2g039250, Medtr5g088930, Medtr2g016690, Medtr1g063240,
Medtr6g084580, Medtr1g062580, Medtr3g437680, Medtr4g033295, Medtr7g115480, Medtr1g033770, Medtr0026s0180, Medtr1g036850, Medtr7g006470, Medtr7g072330, Medtr7g031880, Medtr7g105820, Medtr5g091890, Medtr8g022690, Medtr3g075460, Medtr7g080930, Medtr8g068000, Medtr7g445860, Medtr4g129065, Medtr1g033100, Medtr5g075110, Medtr4g053420, Medtr1g048260, Medtr8g065645, Medtr8g042940,
Medtr4g070600, Medtr1g045430, Medtr6g071535, Medtr4g048230, Medtr5g079470, Medtr4g082160, Medtr1g114200, Medtr2g006240, Medtr7g063960, Medtr1g099880, Medtr7g020810, Medtr6g083080, Medtr4g094718, Medtr7g092840, Medtr4g128210, Medtr1g032950, Medtr7g015190, Medtr1g031105, Medtr2g014940, Medtr7g085500, Medtr4g062070, Medtr3g097280, Medtr2g049980, Medtr4g094688, Medtr8g464900,
Medtr0583s0010, Medtr6g078950, Medtr2g082060, Medtr8g076320, Medtr4g061860, Medtr2g013200, Medtr1g084030, Medtr7g055890, Medtr5g093000, Medtr0015s0100, Medtr4g023670, Medtr5g049270, Medtr8g027780, Medtr2g101650, Medtr7g407000, Medtr6g466060, Medtr8g090120, Medtr7g451260, Medtr5g009540, Medtr1g102500, Medtr7g074520, Medtr7g111180, Medtr3g101370, Medtr4g070010, Medtr7g093015,
Medtr7g034095, Medtr7g116800

Targets with a motif in a conserved element (591):
Medtr0002s0930, Medtr0003s0460, Medtr0013s0120, Medtr0021s0120, Medtr0021s0190, Medtr0021s0200, Medtr0037s0020, Medtr0053s0080, Medtr0055s0080, Medtr0055s0130, Medtr0082s0050, Medtr0082s0080, Medtr0082s0140, Medtr0082s0160, Medtr0082s0170, Medtr0082s0220, Medtr0082s0230, Medtr0165s0050, Medtr0165s0060, Medtr0182s0050, Medtr0212s0030, Medtr0287s0050, Medtr0311s0010, Medtr0314s0030, Medtr0361s0030,
Medtr0510s0010, Medtr0535s0060, Medtr1g007220, Medtr1g007230, Medtr1g008765, Medtr1g011470, Medtr1g011710, Medtr1g012910, Medtr1g015050, Medtr1g018680, Medtr1g018765, Medtr1g019290, Medtr1g021100, Medtr1g022940, Medtr1g023975, Medtr1g024175, Medtr1g025655, Medtr1g026480, Medtr1g028300, Medtr1g030380, Medtr1g031140, Medtr1g033960, Medtr1g037460, Medtr1g037690, Medtr1g039010,
Medtr1g041820, Medtr1g043775, Medtr1g044480, Medtr1g045130, Medtr1g046130, Medtr1g048140, Medtr1g050670, Medtr1g050730, Medtr1g055365, Medtr1g056710, Medtr1g057600, Medtr1g058280, Medtr1g060070, Medtr1g060830, Medtr1g060840, Medtr1g063420, Medtr1g063920, Medtr1g064500, Medtr1g066590, Medtr1g066870, Medtr1g067150, Medtr1g069855, Medtr1g070370, Medtr1g070960, Medtr1g072500,
Medtr1g072580, Medtr1g072850, Medtr1g072890, Medtr1g072970, Medtr1g074250, Medtr1g074910, Medtr1g077160, Medtr1g081410, Medtr1g081570, Medtr1g081710, Medtr1g082400, Medtr1g083860, Medtr1g083995, Medtr1g084180, Medtr1g085930, Medtr1g086340, Medtr1g087040, Medtr1g087900, Medtr1g088375, Medtr1g089310, Medtr1g089620, Medtr1g089630, Medtr1g090035, Medtr1g090110, Medtr1g090340,
Medtr1g090600, Medtr1g092570, Medtr1g094030, Medtr1g094260, Medtr1g096990, Medtr1g097390, Medtr1g097570, Medtr1g099220, Medtr1g100727, Medtr1g101130, Medtr1g101985, Medtr1g103610, Medtr1g106095, Medtr1g107510, Medtr1g108340, Medtr1g108530, Medtr1g108690, Medtr1g111180, Medtr1g112730, Medtr1g113960, Medtr1g114070, Medtr1g115180, Medtr1g115230, Medtr1g115430, Medtr1g116370,
Medtr1g492790, Medtr2g005455, Medtr2g005760, Medtr2g006380, Medtr2g009290, Medtr2g009700, Medtr2g009950, Medtr2g010410, Medtr2g014500, Medtr2g014510, Medtr2g015430, Medtr2g015520, Medtr2g016140, Medtr2g016160, Medtr2g019640, Medtr2g020660, Medtr2g021480, Medtr2g021510, Medtr2g021790, Medtr2g022770, Medtr2g027760, Medtr2g028350, Medtr2g028910, Medtr2g030335, Medtr2g030540,
Medtr2g032150, Medtr2g033370, Medtr2g038310, Medtr2g040760, Medtr2g040780, Medtr2g041090, Medtr2g042550, Medtr2g044600, Medtr2g045700, Medtr2g046000, Medtr2g048580, Medtr2g049150, Medtr2g059590, Medtr2g060565, Medtr2g061370, Medtr2g062860, Medtr2g063460, Medtr2g064460, Medtr2g065740, Medtr2g066120, Medtr2g081250, Medtr2g083020, Medtr2g084630, Medtr2g085045, Medtr2g085110,
Medtr2g087160, Medtr2g088020, Medtr2g088820, Medtr2g090265, Medtr2g090905, Medtr2g093650, Medtr2g099090, Medtr2g100390, Medtr2g100530, Medtr2g101400, Medtr2g103510, Medtr2g104100, Medtr2g105380, Medtr2g435530, Medtr2g438110, Medtr2g445230, Medtr2g449780, Medtr2g450070, Medtr2g461940, Medtr3g006740, Medtr3g012220, Medtr3g030260, Medtr3g031360, Medtr3g033150, Medtr3g034085,
Medtr3g035130, Medtr3g035620, Medtr3g035630, Medtr3g035635, Medtr3g035650, Medtr3g036400, Medtr3g037190, Medtr3g040150, Medtr3g040300, Medtr3g053230, Medtr3g055740, Medtr3g058710, Medtr3g061040, Medtr3g063050, Medtr3g063250, Medtr3g064490, Medtr3g064900, Medtr3g065540, Medtr3g068015, Medtr3g070755, Medtr3g071540, Medtr3g072590, Medtr3g072620, Medtr3g073730, Medtr3g073990,
Medtr3g074150, Medtr3g074260, Medtr3g076870, Medtr3g077350, Medtr3g077580, Medtr3g079670, Medtr3g079925, Medtr3g080120, Medtr3g080640, Medtr3g080710, Medtr3g082450, Medtr3g083970, Medtr3g084520, Medtr3g086220, Medtr3g086360, Medtr3g088110, Medtr3g088510, Medtr3g088870, Medtr3g089170, Medtr3g091840, Medtr3g093220, Medtr3g093830, Medtr3g095060, Medtr3g095830, Medtr3g096110,
Medtr3g096640, Medtr3g097120, Medtr3g098860, Medtr3g099370, Medtr3g100480, Medtr3g100660, Medtr3g102590, Medtr3g102920, Medtr3g103380, Medtr3g103410, Medtr3g104830, Medtr3g104980, Medtr3g105370, Medtr3g109010, Medtr3g109655, Medtr3g111350, Medtr3g111810, Medtr3g111850, Medtr3g111920, Medtr3g112160, Medtr3g113770, Medtr3g113800, Medtr3g114675, Medtr3g114850, Medtr3g115560,
Medtr3g115960, Medtr3g117570, Medtr3g408360, Medtr3g434780, Medtr3g435680, Medtr3g437350, Medtr3g448540, Medtr3g448620, Medtr3g450760, Medtr3g452610, Medtr3g463750, Medtr3g464650, Medtr3g465420, Medtr4g007470, Medtr4g007710, Medtr4g008530, Medtr4g010160, Medtr4g012020, Medtr4g014250, Medtr4g014680, Medtr4g015110, Medtr4g021027, Medtr4g021810, Medtr4g023710, Medtr4g026550,
Medtr4g031180, Medtr4g033210, Medtr4g033480, Medtr4g035280, Medtr4g037515, Medtr4g045737, Medtr4g046113, Medtr4g053120, Medtr4g056470, Medtr4g057340, Medtr4g057655, Medtr4g057705, Medtr4g057850, Medtr4g058000, Medtr4g061130, Medtr4g064983, Medtr4g065007, Medtr4g066100, Medtr4g071330, Medtr4g071665, Medtr4g075110, Medtr4g075230, Medtr4g078220, Medtr4g078760, Medtr4g083100,
Medtr4g085970, Medtr4g088025, Medtr4g088520, Medtr4g088680, Medtr4g089105, Medtr4g093560, Medtr4g094302, Medtr4g094792, Medtr4g097010, Medtr4g097030, Medtr4g099380, Medtr4g101140, Medtr4g102040, Medtr4g104620, Medtr4g105080, Medtr4g105570, Medtr4g109030, Medtr4g109430, Medtr4g110040, Medtr4g111945, Medtr4g113650, Medtr4g113920, Medtr4g113940, Medtr4g114643, Medtr4g115090,
Medtr4g116030, Medtr4g116370, Medtr4g117030, Medtr4g117520, Medtr4g121470, Medtr4g121840, Medtr4g122580, Medtr4g122650, Medtr4g122770, Medtr4g130675, Medtr4g131670, Medtr4g132575, Medtr4g132790, Medtr4g132940, Medtr4g132950, Medtr4g133530, Medtr4g134790, Medtr5g004630, Medtr5g005220, Medtr5g010530, Medtr5g012900, Medtr5g013150, Medtr5g013970, Medtr5g013975, Medtr5g015780,
Medtr5g016180, Medtr5g017420, Medtr5g019020, Medtr5g019910, Medtr5g019940, Medtr5g020260, Medtr5g020440, Medtr5g020580, Medtr5g023180, Medtr5g025410, Medtr5g027200, Medtr5g033850, Medtr5g033860, Medtr5g035180, Medtr5g036470, Medtr5g037970, Medtr5g038795, Medtr5g039560, Medtr5g039960, Medtr5g040740, Medtr5g042247, Medtr5g043850, Medtr5g049630, Medtr5g049760, Medtr5g053260,
Medtr5g061700, Medtr5g061845, Medtr5g061890, Medtr5g062660, Medtr5g067510, Medtr5g068670, Medtr5g075340, Medtr5g077080, Medtr5g080920, Medtr5g081760, Medtr5g082000, Medtr5g082340, Medtr5g082950, Medtr5g087635, Medtr5g087660, Medtr5g090980, Medtr5g091640, Medtr5g093040, Medtr5g094300, Medtr5g095235, Medtr5g095670, Medtr5g095820, Medtr5g096215, Medtr5g098840, Medtr5g098980,
Medtr5g099310, Medtr6g004010, Medtr6g007650, Medtr6g007727, Medtr6g009760, Medtr6g015183, Medtr6g015280, Medtr6g016015, Medtr6g017260, Medtr6g024200, Medtr6g025300, Medtr6g032885, Medtr6g032895, Medtr6g033000, Medtr6g033455, Medtr6g033895, Medtr6g034705, Medtr6g043090, Medtr6g043850, Medtr6g044880, Medtr6g045353, Medtr6g061610, Medtr6g071360, Medtr6g079650, Medtr6g079660,
Medtr6g079670, Medtr6g080300, Medtr6g081320, Medtr6g088660, Medtr6g091700, Medtr6g092500, Medtr6g445440, Medtr6g463330, Medtr6g464330, Medtr7g006790, Medtr7g006800, Medtr7g016020, Medtr7g024020, Medtr7g027890, Medtr7g029240, Medtr7g029655, Medtr7g033170, Medtr7g033700, Medtr7g039320, Medtr7g053200, Medtr7g053520, Medtr7g055873, Medtr7g056147, Medtr7g056677, Medtr7g060340,
Medtr7g060420, Medtr7g060770, Medtr7g061620, Medtr7g063690, Medtr7g064130, Medtr7g065990, Medtr7g066580, Medtr7g069250, Medtr7g069270, Medtr7g070280, Medtr7g072870, Medtr7g074080, Medtr7g074720, Medtr7g074930, Medtr7g076707, Medtr7g076940, Medtr7g078720, Medtr7g080300, Medtr7g082850, Medtr7g085440, Medtr7g085640, Medtr7g087970, Medtr7g090200, Medtr7g092350, Medtr7g092540,
Medtr7g093610, Medtr7g094170, Medtr7g094260, Medtr7g094280, Medtr7g094360, Medtr7g094400, Medtr7g094410, Medtr7g094560, Medtr7g095010, Medtr7g096330, Medtr7g097060, Medtr7g099220, Medtr7g099960, Medtr7g100860, Medtr7g101385, Medtr7g102590, Medtr7g102730, Medtr7g104320, Medtr7g105220, Medtr7g105230, Medtr7g110640, Medtr7g111950, Medtr7g112920, Medtr7g113450, Medtr7g114570,
Medtr7g114630, Medtr7g114960, Medtr7g117445, Medtr7g117590, Medtr7g117600, Medtr7g406850, Medtr7g451400, Medtr8g008735, Medtr8g008740, Medtr8g012580, Medtr8g014330, Medtr8g014460, Medtr8g015230, Medtr8g021330, Medtr8g023290, Medtr8g024400, Medtr8g027675, Medtr8g028640, Medtr8g030620, Medtr8g030730, Medtr8g037750, Medtr8g041990, Medtr8g045000, Medtr8g051670, Medtr8g058780,
Medtr8g059740, Medtr8g059750, Medtr8g061260, Medtr8g062140, Medtr8g062980, Medtr8g063090, Medtr8g063300, Medtr8g064340, Medtr8g068855, Medtr8g072400, Medtr8g072600, Medtr8g073110, Medtr8g073120, Medtr8g075820, Medtr8g076660, Medtr8g076740, Medtr8g076870, Medtr8g077125, Medtr8g079890, Medtr8g080350, Medtr8g086605, Medtr8g088720, Medtr8g090330, Medtr8g092560, Medtr8g092870,
Medtr8g094750, Medtr8g098810, Medtr8g098980, Medtr8g099320, Medtr8g099365, Medtr8g099380, Medtr8g100125, Medtr8g102040, Medtr8g102330, Medtr8g103740, Medtr8g106220, Medtr8g107290, Medtr8g461570, Medtr8g463270, Medtr8g470560, Medtr8g479380
